# RNA processing > organelle machinery > RNA modification > C-to-U RNA editing > PPR-type RNA editing factor activities > RNA editing factor (OTP72)

Organism: Ananas comosus
Source: MapMan bin assignment (PLAZA 5.0)

Genes assigned to this bin (2):
- Aco018043
- LOC109722767 (pentatricopeptide repeat-containing protein At3g13880)

Identifier: 16.11.3.3.4.26
Parent bin: RNA processing > organelle machinery > RNA modification > C-to-U RNA editing > PPR-type RNA editing factor activities
